UMP biosynthesis via salvage pathway in Paenibacillus typhae

Class: Pyrimidine metabolism. Proteins placed by automatic annotation (unreviewed entries).

Sub-pathway: UMP from uracil
Step 1 of 1: uracil phosphoribosyltransferase (EC 2.4.2.9). Genes: upp (SAMN05216192_10851, A0A1G8N632)
  UMP + diphosphate = 5-phospho-alpha-D-ribose 1-diphosphate + uracil [RHEA:13017]

Sub-pathway: UMP from uridine
Step 1 of 1: uridine/cytidine kinase (EC 2.7.1.48). Genes: udk (SAMN05216192_10546, A0A1G8K616)
  cytidine + ATP = CMP + ADP + H(+) [RHEA:24674]
  uridine + ATP = UMP + ADP + H(+) [RHEA:16825]
